Organism: Bhargavaea cecembensis DSE10. Proteins placed by automatic annotation (unreviewed entries).

Sub-pathway: L-threonine from L-aspartate
Step 1 of 5: aspartate kinase (EC 2.7.2.4). Genes: thrA (C772_03171, M7N8H5)
  L-aspartate + ATP = 4-phospho-L-aspartate + ADP [RHEA:23776]
Step 2 of 5: aspartate-semialdehyde dehydrogenase (EC 1.2.1.11). Genes: asd (C772_00517, M7NK30)
  L-aspartate 4-semialdehyde + phosphate + NADP(+) = 4-phospho-L-aspartate + NADPH + H(+) [RHEA:24284]
Step 3 of 5: homoserine dehydrogenase (EC 1.1.1.3). Genes: hom (C772_01837, M7NG29)
  L-homoserine + NADP(+) = L-aspartate 4-semialdehyde + NADPH + H(+) [RHEA:15761]
Step 4 of 5: homoserine kinase (EC 2.7.1.39). Genes: thrB (C772_03173, M7NT80)
  L-homoserine + ATP = O-phospho-L-homoserine + ADP + H(+) [RHEA:13985]
Step 5 of 5: threonine synthase (EC 4.2.3.1). Genes: thrC (C772_03172, M7P2X1)
  O-phospho-L-homoserine + H2O = L-threonine + phosphate [RHEA:10840]

Pathway: L-threonine biosynthesis (amino-acid biosynthesis) in Bhargavaea cecembensis DSE10.
